GDP-L-fucose biosynthesis via de novo pathway in Ketogulonicigenium vulgare WSH-001

Class: Nucleotide-sugar biosynthesis. Proteins placed by automatic annotation (unreviewed entries).

Sub-pathway: GDP-L-fucose from GDP-alpha-D-mannose
Step 2 of 2: GDP-L-fucose synthase (EC 1.1.1.271). Genes: fcl (KVU_0622, F9Y3U7)
  GDP-beta-L-fucose + NADP(+) = GDP-4-dehydro-alpha-D-rhamnose + NADPH + H(+) [RHEA:18885]
